Regulon: LOC104101066 targets
Species: Nicotiana tomentosiformis
Database: PlantRegMap

Genes with the motif in their promoter (185):
LOC104093732 LOC104112809 LOC104111779 LOC104086678 LOC104116677 LOC104089876 LOC104088738 LOC104115992 LOC104098685 LOC104120601 LOC104086741 LOC104100722 LOC104121100 LOC104108481 LOC104098435 LOC104093014 LOC104116495 LOC104120804 LOC104088342 LOC104087612 LOC104104786 LOC104114487 LOC104090409 LOC104107795 LOC104088111
LOC104112367 LOC104093876 LOC104091119 LOC104094395 LOC104099085 LOC104088918 LOC104119231 LOC104097093 LOC104115986 LOC104112629 LOC104111882 LOC104093733 LOC104085837 LOC104116850 LOC104105507 LOC104108053 LOC104109984 LOC104087630 LOC104117284 LOC104106282 LOC104121358 LOC104109872 LOC104120590 LOC104115708 LOC104119208
LOC104098040 LOC104112495 LOC104089359 LOC104109177 LOC104094669 LOC104099044 LOC104093400 LOC104111925 LOC104100415 LOC104121625 LOC104087209 LOC104112281 LOC104096855 LOC104111371 LOC104086191 LOC104102231 LOC104113675 LOC104120793 LOC104103580 LOC104109852 LOC104120190 LOC104113787 LOC104101930 LOC104115159 LOC104089530
LOC104100574 LOC104091602 LOC104092290 LOC104089611 LOC104110538 LOC104117492 LOC104103889 LOC104116362 ndhH LOC104113719 LOC104099127 LOC104120276 LOC104115204 LOC104084701 LOC104108025 LOC104102387 LOC104087071 LOC104100760 LOC104121352 LOC104098693 LOC104087216 LOC104108473 LOC104095380 LOC104115334 LOC104088996
LOC104107579 LOC104121033 LOC104107700 LOC104091296 LOC104088664 LOC104085246 LOC104087497 LOC104084852 LOC104097872 LOC104084509 LOC104099757 LOC104094595 LOC104108269 LOC104099137 LOC104113928 LOC104112219 LOC104093286 LOC104086938 LOC104107670 LOC104087340 LOC104109454 LOC104119496 LOC104104846 LOC104108791 LOC104086051
LOC104117665 LOC104103640 LOC104088698 LOC104103159 LOC104108338 LOC104093245 LOC104104633 LOC104118612 LOC104100478 LOC104096497 LOC104093310 LOC104090513 LOC104112821 LOC104091661 LOC104100490 TRNAM-CAU LOC104118660 LOC104116980 LOC104104541 LOC104121271 LOC104096041 rps15 LOC104094169 LOC104101546 LOC104120678
LOC104113551 LOC104106863 LOC104118467 LOC104085971 LOC104105503 LOC104107328 LOC104111430 LOC104088295 LOC104109731 LOC104094813 LOC104095103 LOC104114883 LOC104117417 LOC104119005 LOC104102094 LOC104106861 TRNAS-GCU LOC104091882 LOC104085535 LOC104090465 LOC104117907 LOC104106469 LOC104093073 LOC104087021 LOC104121351
LOC104100339 LOC104106794 LOC104092891 LOC104102685 LOC104095992 LOC104099306 LOC104109099 LOC104120318 LOC104092761 LOC104120863
